One subsystem of EMBL GEMs Pseudoalteromonas tunicata D2, a genome-scale metabolic model of Pseudoalteromonas tunicata D2: 138 reactions and 135 genes.
The model file names no subsystems; reactions are grouped by the subsystem or pathway that their identifiers have in BiGG, VMH, KEGG or MetaCyc, so a group may be only a fragment of its pathway.

reaction | equation | compartment | EC | gene rule | PMID
4-amino-4-deoxychorismate synthase | Chorismate + L-Glutamine => 4-amino-4-deoxychorismate + L-Glutamate | cytosol | 2.6.1.85 | WP_009839588.1 and WP_009840530.1 | -
4-aminobenzoate synthase | 4-amino-4-deoxychorismate => 4-Aminobenzoate + H+ + Pyruvate | cytosol | 4.1.3.38 | WP_009840249.1 or WP_009840250.1 | -
Dihydropteroate synthase | 4-Aminobenzoate + 6-hydroxymethyl-dihydropterin pyrophosphate => Dihydropteroate + Diphosphate | cytosol | 2.5.1.15 | WP_009838782.1 | -
Dihydrofolate synthase | ATP + Dihydropteroate + L-Glutamate => ADP + 7,8-Dihydrofolate + H+ + Phosphate | cytosol | 6.3.2.17 | WP_009838710.1 | -
Dihydrofolate reductase | 7,8-Dihydrofolate + H+ + NADPH <=> NADP+ + 5,6,7,8-Tetrahydrofolate | cytosol | 1.5.1.3 | WP_009836450.1 or WP_009838338.1 or WP_009840747.1 | -
1-deoxy-D-xylulose 5-phosphate synthase | Glyceraldehyde 3-phosphate + H+ + Pyruvate => CO2 + 1-deoxy-D-xylulose 5-phosphate | cytosol | 2.2.1.7 | WP_009838485.1 | -
1-deoxy-D-xylulose reductoisomerase | 1-deoxy-D-xylulose 5-phosphate + H+ + NADPH => 2-C-methyl-D-erythritol 4-phosphate + NADP+ | cytosol | 1.1.1.267 | WP_040643640.1 | -
2-C-methyl-D-erythritol 4-phosphate cytidylyltransferase | 2-C-methyl-D-erythritol 4-phosphate + CTP + H+ => 4-(cytidine 5'-diphospho)-2-C-methyl-D-erythritol + Diphosphate | cytosol | 2.7.7.60 | WP_009837625.1 | -
4-(cytidine 5'-diphospho)-2-C-methyl-D-erythritol kinase | 4-(cytidine 5'-diphospho)-2-C-methyl-D-erythritol + ATP => 2-phospho-4-(cytidine 5'-diphospho)-2-C-methyl-D-erythritol + ADP + H+ | cytosol | 2.7.1.148 | WP_009839296.1 | -
2-C-methyl-D-erythritol 2,4-cyclodiphosphate synthase | 2-phospho-4-(cytidine 5'-diphospho)-2-C-methyl-D-erythritol => 2-C-methyl-D-erythritol 2,4-cyclodiphosphate + CMP | cytosol | 4.6.1.12 | WP_009837624.1 | -
2C-methyl-D-erythritol 2,4 cyclodiphosphate dehydratase | 2-C-methyl-D-erythritol 2,4-cyclodiphosphate + NADH => 1-hydroxy-2-methyl-2-(E)-butenyl 4-diphosphate + H2O + NAD+ | cytosol | - | WP_009837783.1 | -
1-hydroxy-2-methyl-2-(E)-butenyl 4-diphosphate reductase (dmpp) | H+ + 1-hydroxy-2-methyl-2-(E)-butenyl 4-diphosphate + NADH => Dimethylallyl diphosphate + H2O + NAD+ | cytosol | 1.17.1.2 | WP_009837304.1 or WP_009839937.1 | -
Dimethylallyltranstransferase | Dimethylallyl diphosphate + Isopentenyl diphosphate => Geranyl diphosphate + Diphosphate | cytosol | 2.5.1.1 | WP_086009677.1 | -
Geranyltranstransferase | Geranyl diphosphate + Isopentenyl diphosphate => Farnesyl diphosphate + Diphosphate | cytosol | 2.5.1.10 | WP_086009677.1 | -
Heme O synthase | Farnesyl diphosphate + H2O + Protoheme => Heme O + Diphosphate | cytosol | 2.5.1.- | WP_040644342.1 | -
Octaprenyl pyrophosphate synthase | Farnesyl diphosphate + 5 Isopentenyl diphosphate => All-trans-Octaprenyl diphosphate + 5 Diphosphate | cytosol | 2.5.1.90 | WP_009838334.1 | -
1,4-dihydroxy-2-naphthoate octaprenyltransferase | 1,4-Dihydroxy-2-naphthoate + All-trans-Octaprenyl diphosphate => 2-Demethylmenaquinone 8 + CO2 + H+ + Diphosphate | cytosol | - | - | -
S-adenosylmethione:2-demethylmenaquinone methyltransferase | 2-Demethylmenaquinone 8 + S-Adenosyl-L-methionine => S-Adenosyl-L-homocysteine + H+ + Menaquinone 8 | cytosol | - | WP_009838126.1 or WP_009840710.1 | -
L-aspartate oxidase | L-Aspartate + Menaquinone 8 => H+ + Iminoaspartate + Menaquinol 8 | cytosol | - | WP_009837515.1 | -
Quinolinate synthase | Dihydroxyacetone phosphate + Iminoaspartate => 2 H2O + Phosphate + Quinolinate | cytosol | 2.5.1.72 | WP_040644327.1 | -
Nicotinate-nucleotide diphosphorylase (carboxylating) | 2 H+ + 5-Phospho-alpha-D-ribose 1-diphosphate + Quinolinate => CO2 + Nicotinate D-ribonucleotide + Diphosphate | cytosol | 2.4.2.19 | WP_009838319.1 | -
Hydroxybenzoate octaprenyltransferase | 4-Hydroxybenzoate + All-trans-Octaprenyl diphosphate => 3-Octaprenyl-4-hydroxybenzoate + Diphosphate | cytosol | 2.5.1.39 | WP_009837748.1 | -
Octaprenyl-hydroxybenzoate decarboxylase | 3-Octaprenyl-4-hydroxybenzoate + H+ => 2-Octaprenylphenol + CO2 | cytosol | 4.1.1.98 | WP_009839263.1 | -
2-Octaprenylphenol hydroxylase | 2-Octaprenylphenol + 0.5 O2 => 2-Octaprenyl-6-hydroxyphenol | cytosol | - | WP_040644370.1 | -
Undecaprenyl diphosphate synthase | Farnesyl diphosphate + 8 Isopentenyl diphosphate => 8 Diphosphate + Undecaprenyl diphosphate | cytosol | 2.5.1, 2.5.1.31, 2.5.1. | WP_009837277.1 | -
1-hydroxy-2-methyl-2-(E)-butenyl 4-diphosphate reductase (ipdp) | H+ + 1-hydroxy-2-methyl-2-(E)-butenyl 4-diphosphate + NADH => H2O + Isopentenyl diphosphate + NAD+ | cytosol | 1.17.1.2 | WP_009837304.1 or WP_009839937.1 | -
2C-methyl-D-erythritol 2,4 cyclodiphosphate dehydratase | 2-C-methyl-D-erythritol 2,4-cyclodiphosphate + 2 Flavodoxin reduced + H+ => 2 Flavodoxin semi oxidized + 1-hydroxy-2-methyl-2-(E)-butenyl 4-diphosphate + H2O | cytosol | - | (WP_009837783.1 and WP_009838536.1) or (WP_009837783.1 and WP_009839837.1) | -
Pyridoxine 5'-phosphate synthase | 1-deoxy-D-xylulose 5-phosphate + NAD+ + O-Phospho-4-hydroxy-L-threonine => CO2 + H+ + 2 H2O + NADH + Pyridoxine 5'-phosphate + Phosphate | cytosol | - | WP_009837505.1 and WP_009838423.1 | -
Pyridoxine 5'-phosphate oxidase | O2 + Pyridoxine 5'-phosphate => Hydrogen peroxide + Pyridoxal 5'-phosphate | cytosol | 1.4.3.5 | WP_009838198.1 or WP_040643673.1 | -
D-alanine transaminase | D-Alanine + Pyridoxal 5'-phosphate => Pyridoxamine 5'-phosphate + Pyruvate | cytosol | - | WP_009836514.1 or WP_009838475.1 | -
Pyridoxamine 5'-phosphate oxidase | H2O + O2 + Pyridoxamine 5'-phosphate => Hydrogen peroxide + Ammonium + Pyridoxal 5'-phosphate | cytosol | 1.4.3.5 | WP_009838198.1 or WP_040643673.1 | -
Alanine transaminase | L-Alanine + Pyridoxal 5'-phosphate => Pyridoxamine 5'-phosphate + Pyruvate | cytosol | - | WP_009836514.1 or WP_009838475.1 | -
Thiazole phosphate synthesis | ATP + L-Cysteine + 1-deoxy-D-xylulose 5-phosphate + L-Tyrosine => 4-Methyl-5-(2-phosphoethyl)-thiazole + L-Alanine + AMP + CO2 + H+ + H2O + Diphosphate + 4-Hydroxy-benzyl alcohol | cytosol | - | WP_009838187.1 or WP_009838482.1 | -
Thiamine-phosphate diphosphorylase | 2-Methyl-4-amino-5-hydroxymethylpyrimidine diphosphate + 4-Methyl-5-(2-phosphoethyl)-thiazole + H+ => Diphosphate + Thiamin monophosphate | cytosol | 2.5.1.3 | WP_009838188.1 | -
Thiamine-phosphate kinase | ATP + Thiamin monophosphate => ADP + Thiamine diphosphate | cytosol | 2.7.4.16 | WP_009837871.1 or WP_009838482.1 | -
Thiamin pyrophosphatase | H2O + Thiamine diphosphate => H+ + Phosphate + Thiamin monophosphate | cytosol | 3.6.1.15 | WP_009839765.1 | -
Gamma-glutamylcysteine synthetase | ATP + L-Cysteine + L-Glutamate => ADP + Gamma-L-Glutamyl-L-cysteine + H+ + Phosphate | cytosol | 6.3.2.2 | WP_009837286.1 | -
Glutathione synthetase | ATP + Gamma-L-Glutamyl-L-cysteine + Glycine => ADP + Reduced glutathione + H+ + Phosphate | cytosol | 6.3.2.3 | WP_009836330.1 or WP_009838366.1 | -
Formaldehyde glutathione ligase (spontaneous) | Formaldehyde + Reduced glutathione <=> Hydroxymethylglutathione | cytosol | 4.4.1.22 | none (spontaneous) | -
Formaldehyde dehydrogenase | Hydroxymethylglutathione + NAD+ <=> S-Formylglutathione + H+ + NADH | cytosol | 1.1.1, 1.1.1.284 | WP_009839745.1 | -
S-Formylglutathione hydralase | S-Formylglutathione + H2O => Formate + Reduced glutathione + H+ | cytosol | 3.1.2.12 | WP_009839744.1 | -
Glutathione oxidoreductase | Oxidized glutathione + H+ + NADPH <=> 2 Reduced glutathione + NADP+ | cytosol | 1.8.1.7 | WP_009838040.1 | -
Glutamyl-tRNA synthetase | ATP + L-Glutamate + TRNA (Glu) => AMP + L-Glutamyl-tRNA(Glu) + Diphosphate | cytosol | 6.1.1.24 | WP_009837647.1 or WP_009837673.1 | -
Glutamyl-tRNA reductase | L-Glutamyl-tRNA(Glu) + H+ + NADPH => L-Glutamate 1-semialdehyde + NADP+ + TRNA (Glu) | cytosol | 1.2.1.70 | WP_009839298.1 | -
Glutamate-1-semialdehyde aminotransferase | L-Glutamate 1-semialdehyde <=> 5-Amino-4-oxopentanoate | cytosol | 5.4.3.8 | WP_009837571.1 | -
Porphobilinogen synthase | 2 5-Amino-4-oxopentanoate => H+ + 2 H2O + Porphobilinogen | cytosol | 4.2.1.24 | WP_009840701.1 | -
Hydroxymethylbilane synthase | H2O + 4 Porphobilinogen => Hydroxymethylbilane + 4 Ammonium | cytosol | 4.3.1.8 | WP_009839276.1 | -
Uroporphyrinogen-III synthase | Hydroxymethylbilane => H2O + Uroporphyrinogen III | cytosol | 4.2.1.75 | - | -
Uroporphyrinogen methyltransferase | 2 S-Adenosyl-L-methionine + Uroporphyrinogen III => 2 S-Adenosyl-L-homocysteine + Dihydrosirohydrochlorin + H+ | cytosol | 2.1.1.107 | WP_009839204.1 or WP_009839275.1 | -
Sirohydrochlorin dehydrogenase (NAD) | Dihydrosirohydrochlorin + NAD+ => H+ + NADH + Sirohydrochlorin | cytosol | 1.3.1.76 | WP_009839204.1 | -
Sirohydrochlorin ferrochelatase | Fe2+ + Sirohydrochlorin => 3 H+ + Siroheme | cytosol | 4.99.1.4 | WP_009839204.1 | -
Uroporphyrinogen decarboxylase (uroporphyrinogen III) | 4 H+ + Uroporphyrinogen III => 4 CO2 + Coproporphyrinogen III | cytosol | 4.1.1.37 | WP_009839359.1 | -
Coproporphyrinogen oxidase (O2 required) | Coproporphyrinogen III + 2 H+ + O2 => 2 CO2 + 2 H2O + Protoporphyrinogen IX | cytosol | 1.3.3.3 | WP_009838867.1 | -
Protoporphyrinogen oxidase (aerobic) | 1.5 O2 + Protoporphyrinogen IX => 3 H2O + Protoporphyrin | cytosol | 1.3.3.4 | WP_009837568.1 or WP_009839300.1 | -
Ferrochelatase | Fe2+ + Protoporphyrin => 2 H+ + Protoheme | cytosol | 4.99.1.1 | WP_009839727.1 | -
Oxygen Independent coproporphyrinogen-III oxidase | 2 S-Adenosyl-L-methionine + Coproporphyrinogen III => 2 CO2 + 2 5'-Deoxyadenosine + 2 L-Methionine + Protoporphyrinogen IX | cytosol | 1.3.99.22 | WP_009838672.1 or WP_009840549.1 or WP_040643838.1 | -
5'-deoxyadenosine nuclosidase | 5'-Deoxyadenosine + H2O => 5'-deoxyribose + Adenine | cytosol | - | WP_009838553.1 | -
O-Phospho-4-hydroxy-L-threonine:2-oxoglutarate aminotransferase | L-Glutamate + 2-Oxo-3-hydroxy-4-phosphobutanoate <=> 2-Oxoglutarate + O-Phospho-4-hydroxy-L-threonine | cytosol | 2.6.1.52 | WP_009839940.1 | -
4-Hydroxy-L-threonine synthase | H2O + O-Phospho-4-hydroxy-L-threonine => 4-Hydroxy-L-threonine + Phosphate | cytosol | 4.2.3.1 | WP_040643666.1 | -
4-Hydroxy-L-threonine kinase | 4-Hydroxy-L-threonine + ATP => ADP + H+ + O-Phospho-4-hydroxy-L-threonine | cytosol | 2.7.1 | WP_009837528.1 | -
S-adenosylmethione:2-demthylmenaquinole methyltransferase (menaquinone 8) | 2-Demethylmenaquinol 8 + S-Adenosyl-L-methionine => S-Adenosyl-L-homocysteine + H+ + Menaquinol 8 | cytosol | 2.1.1.163 | WP_009837426.1 or WP_009840710.1 | -
4-amino-2-methyl-5-phosphomethylpyrimidine synthetase | 5-amino-1-(5-phospho-D-ribosyl)imidazole + H2O => 4-Amino-2-methyl-5-phosphomethylpyrimidine + 2 Formate + 4 H+ | cytosol | - | WP_009838184.1 | -
Phosphomethylpyrimidine kinase | 4-Amino-2-methyl-5-phosphomethylpyrimidine + ATP => 2-Methyl-4-amino-5-hydroxymethylpyrimidine diphosphate + ADP | cytosol | 2.7.4.7 | - | -
2-Methyl-4-amino-5-hydroxymethylpyrimidine diphosphatase | 2-Methyl-4-amino-5-hydroxymethylpyrimidine diphosphate + H2O => 4-Amino-2-methyl-5-phosphomethylpyrimidine + H+ + Phosphate | cytosol | - | WP_009839765.1 | -
4-amino-2-methyl-5-phosphomethylpyrimidine synthetase | 5-amino-1-(5-phospho-D-ribosyl)imidazole + H2O + NAD+ => 4-Amino-2-methyl-5-phosphomethylpyrimidine + 2 Formate + 3 H+ + NADH | cytosol | - | WP_009838184.1 | -
Aspartate 1-decarboxylase | L-Aspartate + H+ => Beta-Alanine + CO2 | cytosol | 4.1.1.15 | WP_009837830.1 | -
Pantothenate synthase | Beta-Alanine + ATP + (R)-Pantoate => AMP + H+ + (R)-Pantothenate + Diphosphate | cytosol | 6.3.2.1 | WP_009837677.1 | -
Pantothenate kinase | ATP + (R)-Pantothenate => D-4'-Phosphopantothenate + ADP + H+ | cytosol | 2.7.1.33 | WP_009840759.1 | -
Phosphopantothenate-cysteine ligase | D-4'-Phosphopantothenate + CTP + L-Cysteine => N-((R)-4-Phosphopantothenoyl)-L-cysteine + CMP + H+ + Diphosphate | cytosol | 6.3.2.5 | WP_009838299.1 | -
Phosphopantothenoylcysteine decarboxylase | N-((R)-4-Phosphopantothenoyl)-L-cysteine + H+ => CO2 + Pantetheine 4'-phosphate | cytosol | 4.1.1.36 | WP_009838299.1 | -
Pantetheine-phosphate adenylyltransferase | ATP + H+ + Pantetheine 4'-phosphate => Dephospho-CoA + Diphosphate | cytosol | 2.7.7.3 | WP_009837766.1 | -
Dephospho-CoA kinase | ATP + Dephospho-CoA => ADP + CoA + H+ | cytosol | 2.7.1.24 | WP_009838314.1 | -
L-aspartate oxidase | L-Aspartate + Ubiquinone-8 => H+ + Iminoaspartate + Ubiquinol-8 | cytosol | - | WP_009837515.1 | -
L-aspartate oxidase | L-Aspartate + Fumarate => H+ + Iminoaspartate + Succinate | cytosol | 1.5.99 | WP_009837515.1 | -
L-aspartate oxidase | L-Aspartate + O2 => H+ + Hydrogen peroxide + Iminoaspartate | cytosol | 1.4.3.16 | WP_009837515.1 | -
Biotin synthase (ala-L producing) | L-Cysteine + Dethiobiotin => L-Alanine + Biotin + 2 H+ | cytosol | - | WP_009839879.1 | -
Biotin synthase | Dethiobiotin + 2 Sulfur <=> Biotin + Hydrogen sulfide | cytosol | 2.8.1.6 | - | -
Biotin synthase | S-Adenosyl-L-methionine + Dethiobiotin + Sulfur => Biotin + 5'-Deoxyadenosine + H+ + L-Methionine | cytosol | 2.8.1.6 | WP_009839879.1 | -
Cobinamide adenyltransferase | ATP + Cobinamide + H+ <=> Adenosyl cobinamide + Inorganic triphosphate | cytosol | 2.5.1.17 | WP_009839984.1 | -
Cob(I)alamin adenosyltransferase | ATP + Cob(I)alamin + H+ <=> Adenosylcobalamin + Inorganic triphosphate | cytosol | 2.5.1.17 | WP_009839984.1 | -
Cobinamide adenyltransferase | ATP + Cobinamide + H2O => Adenosyl cobinamide + Phosphate + Diphosphate | cytosol | - | WP_009839984.1 | -
Cob(I)alamin adenosyltransferase | ATP + Cob(I)alamin + H2O => Adenosylcobalamin + Phosphate + Diphosphate | cytosol | 2.5.1.17 | WP_009839984.1 | -
Chorismate pyruvate lyase | Chorismate => 4-Hydroxybenzoate + Pyruvate | cytosol | 4.1.3.40 | WP_009837749.1 | -
3,4-Dihydroxy-2-butanone-4-phosphate synthase | D-Ribulose 5-phosphate => 3,4-dihydroxy-2-butanone 4-phosphate + Formate + H+ | cytosol | 4.1.99.12 | WP_009838479.1 | -
Riboflavin synthase | 4-(1-D-Ribitylamino)-5-aminouracil + 3,4-dihydroxy-2-butanone 4-phosphate => 6,7-Dimethyl-8-(1-D-ribityl)lumazine + 2 H2O + Phosphate | cytosol | 2.5.1.78 | WP_009838480.1 or WP_009839989.1 | -
Riboflavin synthase | 2 6,7-Dimethyl-8-(1-D-ribityl)lumazine => 4-(1-D-Ribitylamino)-5-aminouracil + Riboflavin | cytosol | 2.5.1.9 | WP_009838478.1 or WP_009838480.1 | -
Flavin reductase | H+ + NADPH + Riboflavin => NADP+ + Reduced riboflavin | cytosol | 1.5.1.41 | WP_009839264.1 or WP_009840040.1 or (WP_009840761.1 and WP_009840762.1) | -
Flavin reductase (NAD) | H+ + NADH + Riboflavin => NAD+ + Reduced riboflavin | cytosol | 1.5.1.41 | WP_009839264.1 or WP_009840040.1 | -
Riboflavin kinase | ATP + Riboflavin => ADP + FMN + H+ | cytosol | 2.7.1.26 | WP_009837308.1 | -
FMN adenylyltransferase | ATP + FMN + H+ => FAD + Diphosphate | cytosol | 2.7.7.2 | WP_009837308.1 | -
FMN reductase | FMN + H+ + NADH => Reduced FMN + NAD+ | cytosol | 1.5.1.42 | WP_009839264.1 or WP_040643440.1 | -
FMN reductase | FMN + H+ + NADPH => Reduced FMN + NADP+ | cytosol | 1.5.1.39 | WP_009839264.1 or (WP_009840761.1 and WP_009840762.1) | -
Erythrose 4-phosphate dehydrogenase | D-Erythrose 4-phosphate + H2O + NAD+ <=> 4-Phospho-D-erythronate + 2 H+ + NADH | cytosol | 1.2.1.72 | WP_009837687.1 or WP_009838020.1 | -
Erythronate 4-phosphate (4per) dehydrogenase | 4-Phospho-D-erythronate + NAD+ <=> H+ + NADH + 2-Oxo-3-hydroxy-4-phosphobutanoate | cytosol | 1.1.1.290 | WP_009838705.1 | -
FAD reductase | FAD + H+ + NADH => FADH2 + NAD+ | cytosol | 1.5.1.45 | WP_009839264.1 | -
FAD reductase | FAD + H+ + NADPH => FADH2 + NADP+ | cytosol | 1.5.1.45 | WP_009840761.1 and WP_009840762.1 | -
Fe(III) reduction | FADH2 + 2 Fe3+ => FAD + 2 Fe2+ + 2 H+ | cytosol | - | WP_009839264.1 | -
ISC [2Fe-2S] Synthesis II | FADH2 + 2 Fe2+ + 2 IscS with bound sulfur + IscU with bound [2Fe-2S] cluster => FAD + 6 H+ + 2 IscS sulfur acceptor protein + IscU with two bound [2Fe-2S] clusters | cytosol | - | WP_009837798.1 and WP_009837799.1 and WP_009839279.1 | -
ISC Cysteine desulfuration | L-Cysteine + IscS sulfur acceptor protein => L-Alanine + IscS with bound sulfur | cytosol | - | WP_009837799.1 or WP_009839496.1 | -
ISC [2Fe-2S] regeneration | [2Fe-1S] desulfurated iron-sulfur cluster + IscS with bound sulfur + IscU scaffold protein => 4 H+ + IscS sulfur acceptor protein + IscU with bound [2Fe-2S] cluster | cytosol | - | WP_009837798.1 and WP_009837799.1 | -
ISC [2Fe-2S] Transfer | 4 H+ + IscU with bound [2Fe-2S] cluster => [2Fe-2S] iron-sulfur cluster + IscU scaffold protein | cytosol | - | WP_009837797.1 and WP_009837798.1 | -
Biotin synthase | [2Fe-2S] iron-sulfur cluster + S-Adenosyl-L-methionine + Dethiobiotin => [2Fe-1S] desulfurated iron-sulfur cluster + Biotin + 5'-Deoxyadenosine + H+ + L-Methionine | cytosol | - | WP_009839879.1 | -
ISC [4Fe-4S] Reduction | FADH2 + 2 H+ + IscU with two bound [2Fe-2S] clusters => FAD + IscU with bound [4Fe-4S] cluster | cytosol | - | WP_009837798.1 | -
ISC [4Fe-4S] Transfer | 4 H+ + IscU with bound [4Fe-4S] cluster => [4Fe-4S] iron-sulfur cluster + IscU scaffold protein | cytosol | - | WP_009837797.1 and WP_009837798.1 | -
Lipoate synthase | [4Fe-4S] iron-sulfur cluster + 2 S-Adenosyl-L-methionine + H+ + NAD+ + Octanoate (protein bound) => [2Fe-2S] iron-sulfur cluster + 2 5'-Deoxyadenosine + 2 Fe2+ + Lipoate (protein bound) + 2 L-Methionine + NADH | cytosol | - | WP_009838839.1 | -
GDP diphosphokinase | ATP + GDP => AMP + H+ + Guanosine 3',5'-bis(diphosphate) | cytosol | 2.7.6.5 | WP_009837482.1 or WP_009840639.1 | -
Guanosine-3',5'-bis(diphosphate) 3'-diphosphatase | H2O + Guanosine 3',5'-bis(diphosphate) => GDP + Diphosphate | cytosol | 3.1.7.2 | WP_009840639.1 | -
GTP cyclohydrolase I | GTP + H2O => 2-Amino-4-hydroxy-6-(erythro-1,2,3-trihydroxypropyl)dihydropteridine triphosphate + Formate + H+ | cytosol | 3.5.4.16 | WP_009840746.1 or WP_040643954.1 | -
Dihydroneopterin triphosphate pyrophosphatase | 2-Amino-4-hydroxy-6-(erythro-1,2,3-trihydroxypropyl)dihydropteridine triphosphate + H2O => Dihydroneopterin monophosphate + H+ + Diphosphate | cytosol | 3.6.1.67 | WP_009837476.1 or WP_009838057.1 or WP_009838114.1 or WP_009840064.1 or WP_009840307.1 or WP_009840653.1 | -
Dihydroneopterin monophosphate dephosphorylase | Dihydroneopterin monophosphate + H2O => Dihydroneopterin + Phosphate | cytosol | 3.6.1.- | WP_009837058.1 or WP_009837476.1 or WP_009840307.1 or WP_009840653.1 | -
Dihydroneopterin aldolase reversible | Dihydroneopterin <=> 6-hydroxymethyl dihydropterin + Glycolaldehyde | cytosol | 4.1.2.25 | WP_009837704.1 | -
6-hydroxymethyl-dihydropterin pyrophosphokinase | 6-hydroxymethyl dihydropterin + ATP => 6-hydroxymethyl-dihydropterin pyrophosphate + AMP + H+ | cytosol | 2.7.6.3 | WP_009837675.1 or WP_009837703.1 | -
GTP cyclohydrolase II (25drapp) | GTP + 3 H2O => 2,5-Diamino-6-(ribosylamino)-4-(3H)-pyrimidinone 5'-phosphate + Formate + 2 H+ + Diphosphate | cytosol | 3.5.4.25 | - | -
Diaminohydroxyphosphoribosylaminopryrimidine deaminase (25drapp) | 2,5-Diamino-6-(ribosylamino)-4-(3H)-pyrimidinone 5'-phosphate + H+ + H2O => 5-Amino-6-(5'-phosphoribosylamino)uracil + Ammonium | cytosol | 3.5.4.26 | WP_009838477.1 | -
5-amino-6-(5-phosphoribosylamino)uracil reductase | 5-Amino-6-(5'-phosphoribosylamino)uracil + H+ + NADPH => 5-Amino-6-(5'-phosphoribitylamino)uracil + NADP+ | cytosol | 1.1.1.193 | WP_009838477.1 | -
Pyrimidine phosphatase | 5-Amino-6-(5'-phosphoribitylamino)uracil + H2O => 4-(1-D-Ribitylamino)-5-aminouracil + Phosphate | cytosol | 3.1.3.- | WP_009840269.1 | -
GTP diphosphokinase | ATP + GTP => AMP + Guanosine 3'-diphosphate 5'-triphosphate + H+ | cytosol | 2.7.6.5 | WP_009837482.1 | -
Guanosine 3'-diphosphate 5'-triphosphate 3'-diphosphatase | Guanosine 3'-diphosphate 5'-triphosphate + H2O => GTP + Diphosphate | cytosol | 3.1.7.2 | WP_009840639.1 | -
Guanosine-5'-triphosphate,3'-diphosphate diphosphatase | Guanosine 3'-diphosphate 5'-triphosphate + H2O => H+ + Phosphate + Guanosine 3',5'-bis(diphosphate) | cytosol | 3.6.1.40 | WP_009839242.1 | -
Hydroxymethylpyrimidine kinase (ATP) | 4-Amino-5-hydroxymethyl-2-methylpyrimidine + ATP => 4-Amino-2-methyl-5-phosphomethylpyrimidine + ADP + H+ | cytosol | 2.7.1.49 | WP_040644093.1 | -
Isochorismate synthase | Chorismate <=> Isochorismate | cytosol | 5.4.4.2 | WP_009838033.1 | -
Isochorismatase | H2O + Isochorismate => 2,3-Dihydro-2,3-dihydroxybenzoate + Pyruvate | cytosol | 3.3.2.1 | - | -
2,3-dihydro-2,3-dihydroxybenzoate dehydrogenase | 2,3-Dihydro-2,3-dihydroxybenzoate + NAD+ <=> 2,3-Dihydroxybenzoate + H+ + NADH | cytosol | 1.3.1.28 | WP_009838943.1 | -
2,3-dihydroxybenzoate adenylate synthase | 2,3-Dihydroxybenzoate + ATP => (2,3-Dihydroxybenzoyl)adenylate + Diphosphate | cytosol | 2.7.7.58 | - | -
Enterochelin synthase | 3 (2,3-Dihydroxybenzoyl)adenylate + 3 L-seryl-AMP => 6 AMP + Enterochelin + 9 H+ | cytosol | - | WP_009837244.1 | -
Lipoyl(octanoyl) transferase | H+ + Octanoyl-ACP (n-C8:0ACP) => Acyl carrier protein + Octanoate (protein bound) | cytosol | - | WP_009838840.1 | -
3-methyl-2-oxobutanoate hydroxymethyltransferase | 3-Methyl-2-oxobutanoate + H2O + 5,10-Methylenetetrahydrofolate => 2-Dehydropantoate + 5,6,7,8-Tetrahydrofolate | cytosol | 2.1.2.11 | WP_009837676.1 | -
2-dehydropantoate 2-reductase | 2-Dehydropantoate + H+ + NADPH => NADP+ + (R)-Pantoate | cytosol | 1.1.1.169 | WP_009837870.1 or WP_009838753.1 or WP_009838932.1 | -
NAD diphosphatase | H2O + NAD+ => AMP + 2 H+ + NMN | cytosol | 3.6.1.9 | WP_009839347.1 or WP_009839615.1 | -
Nicotinamide-nucleotide adenylyltransferase | ATP + H+ + NMN => NAD+ + Diphosphate | cytosol | 2.7.7.18 | WP_009838848.1 | -
NAD kinase | ATP + NAD+ => ADP + H+ + NADP+ | cytosol | 2.7.1.23 | WP_009837159.1 | -
NAD nucleosidase | H2O + NAD+ => ADPribose + H+ + Nicotinamide | cytosol | 3.5.1.- | - | -
Nicotinamidase | H2O + Nicotinamide => Nicotinate + Ammonium | cytosol | 3.5.1.19 | WP_009836603.1 or WP_040644176.1 | -
NAD synthase (nh3) | ATP + Deamino-NAD+ + Ammonium => AMP + H+ + NAD+ + Diphosphate | cytosol | 6.3.1.5 | WP_009840750.1 | -
Nmn hydrolysis | H2O + NMN => Phosphate + N Ribosylnicotinamide C11H15N2O5 | extracellular space | 3.1.3.5 | WP_009840761.1 | -
Naphthoate synthase | O-Succinylbenzoyl-CoA => CoA + 1,4-Dihydroxy-2-naphthoate | cytosol | 4.1.3.36 | WP_009838002.1 | -
Ribosylnicotinamide kinase | ATP + N Ribosylnicotinamide C11H15N2O5 => ADP + H+ + NMN | cytosol | 2.7.1.22 | WP_009838397.1 | -
(L-seryl)adenylate synthase | ATP + H+ + L-Serine <=> Diphosphate + L-seryl-AMP | cytosol | - | WP_009836312.1 or WP_009836317.1 | -

Subsystem: Cofactor and Prosthetic Group Biosynthesis